Cell wall organisation > hemicellulose > heteromannan > biosynthesis > mannan biosynthesis accessory protein
Carica papaya, MapMan bin assignment (PLAZA 5.0)

Identifier: 21.2.3.1.2
Parent bin: Cell wall organisation > hemicellulose > heteromannan > biosynthesis

Genes assigned to this bin (1):
- Cpa.g.c36817
